Organism: Pseudoalteromonas ulvae. Proteins placed by automatic annotation (unreviewed entries).

Sub-pathway: S-methyl-5-thio-alpha-D-ribose 1-phosphate from S-methyl-5'-thioadenosine (hydrolase route)
Step 1 of 2: adenosylhomocysteine nucleosidase (EC 3.2.2.9); methylthioadenosine nucleosidase (EC 3.2.2.16). Genes: mtnN (B1199_02725, A0A244CUC7)
  S-methyl-5'-thioadenosine + H2O = 5-(methylsulfanyl)-D-ribose + adenine [RHEA:13617]
  5'-deoxyadenosine + H2O = 5-deoxy-D-ribose + adenine [RHEA:29859]
  S-adenosyl-L-homocysteine + H2O = S-(5-deoxy-D-ribos-5-yl)-L-homocysteine + adenine [RHEA:17805]
Step 2 of 2: S-methyl-5-thioribose kinase (EC 2.7.1.100). Genes: mtnK (B1199_20600, A0A244CKQ1)
  5-(methylsulfanyl)-D-ribose + ATP = 5-(methylsulfanyl)-alpha-D-ribose 1-phosphate + ADP + H(+) [RHEA:22312]

Sub-pathway: L-methionine from S-methyl-5-thio-alpha-D-ribose 1-phosphate
Step 1 of 6: S-methyl-5-thioribose-1-phosphate isomerase (EC 5.3.1.23). Genes: mtnA (B1199_20595, A0A244CKI2)
  5-(methylsulfanyl)-alpha-D-ribose 1-phosphate = 5-(methylsulfanyl)-D-ribulose 1-phosphate [RHEA:19989]
  5-deoxy-alpha-D-ribose 1-phosphate = 5-deoxy-D-ribulose 1-phosphate [RHEA:61296]
Step 2 of 6: methylthioribulose 1-phosphate dehydratase (EC 4.2.1.109). Genes: mtnB (B1199_20565, A0A244CKI0)
  5-(methylsulfanyl)-D-ribulose 1-phosphate = 5-methylsulfanyl-2,3-dioxopentyl phosphate + H2O [RHEA:15549]
Step 3 of 6: acireductone synthase (EC 3.1.3.77). Genes: mtnC (B1199_20570, A0A244CKK0)
  5-methylsulfanyl-2,3-dioxopentyl phosphate + H2O = 1,2-dihydroxy-5-(methylsulfanyl)pent-1-en-3-one + phosphate [RHEA:21700]
Step 5 of 6: acireductone dioxygenase (Fe(2+)-requiring) (EC 1.13.11.54); acireductone dioxygenase (Ni(2+)-requiring) (EC 1.13.11.53). Genes: mtnD (B1199_20575, A0A244CKH8)
  1,2-dihydroxy-5-(methylsulfanyl)pent-1-en-3-one + O2 = 4-methylsulfanyl-2-oxobutanoate + formate + 2 H(+) [RHEA:24504]
  1,2-dihydroxy-5-(methylsulfanyl)pent-1-en-3-one + O2 = 3-(methylsulfanyl)propanoate + CO + formate + 2 H(+) [RHEA:14161]

Pathway: L-methionine biosynthesis via salvage pathway (amino-acid biosynthesis) in Pseudoalteromonas ulvae.
